Organism: Trichosporon asahii var. asahii CBS 8904. Proteins placed by automatic annotation (unreviewed entries).

Sub-pathway: L-tryptophan from chorismate
Step 4 of 5: indole-3-glycerol-phosphate synthase (EC 4.1.1.48); phosphoribosylanthranilate isomerase (EC 5.3.1.24); anthranilate synthase (EC 4.1.3.27). Genes: A1Q2_03447 (K1VE69)
  1-(2-carboxyphenylamino)-1-deoxy-D-ribulose 5-phosphate + H(+) = (1S,2R)-1-C-(indol-3-yl)glycerol 3-phosphate + CO2 + H2O [RHEA:23476]
  N-(5-phospho-beta-D-ribosyl)anthranilate = 1-(2-carboxyphenylamino)-1-deoxy-D-ribulose 5-phosphate [RHEA:21540]
  chorismate + L-glutamine = anthranilate + pyruvate + L-glutamate + H(+) [RHEA:21732]
Step 5 of 5: tryptophan synthase (EC 4.2.1.20). Genes: A1Q2_02502 (K1VRK0)
  (1S,2R)-1-C-(indol-3-yl)glycerol 3-phosphate + L-serine = D-glyceraldehyde 3-phosphate + L-tryptophan + H2O [RHEA:10532]

Pathway: L-tryptophan biosynthesis (amino-acid biosynthesis) in Trichosporon asahii var. asahii CBS 8904.
